Aqcoe3G372400 targets
Aquilegia coerulea, PlantRegMap

Method: promoter scan with the factor's binding motif, no further support

Genes with the motif in their promoter (277):
Aqcoe2G303800, Aqcoe4G211800, Aqcoe7G048600, Aqcoe5G056700, Aqcoe4G064400, Aqcoe5G144500, Aqcoe3G405600, Aqcoe2G249500, Aqcoe4G268500, Aqcoe1G231900, Aqcoe7G327100, Aqcoe3G442800, Aqcoe4G253500, Aqcoe2G035700, Aqcoe6G238100, Aqcoe5G241200, Aqcoe5G092200, Aqcoe5G466700, Aqcoe1G017100, Aqcoe7G209300, Aqcoe2G230500, Aqcoe2G035100, Aqcoe4G185400, Aqcoe3G273300, Aqcoe1G387100,
Aqcoe7G370400, Aqcoe5G054500, Aqcoe5G053900, Aqcoe1G157900, Aqcoe5G429800, Aqcoe4G040100, Aqcoe3G204000, Aqcoe5G256000, Aqcoe2G098100, Aqcoe5G170000, Aqcoe2G429700, Aqcoe5G047100, Aqcoe4G164400, Aqcoe4G091800, Aqcoe2G098200, Aqcoe2G330400, Aqcoe6G219100, Aqcoe1G028800, Aqcoe1G191900, Aqcoe4G128100, Aqcoe1G121700, Aqcoe6G303100, Aqcoe5G348700, Aqcoe7G425700, Aqcoe2G208900,
Aqcoe7G398400, Aqcoe3G010700, Aqcoe6G207500, Aqcoe5G390000, Aqcoe3G287000, Aqcoe7G333200, Aqcoe1G248400, Aqcoe1G158500, Aqcoe5G118700, Aqcoe7G385700, Aqcoe3G232600, Aqcoe5G229800, Aqcoe7G222800, Aqcoe6G301900, Aqcoe5G118600, Aqcoe6G201300, Aqcoe6G265900, Aqcoe1G162000, Aqcoe4G061500, Aqcoe2G066500, Aqcoe3G350700, Aqcoe5G467600, Aqcoe5G089200, Aqcoe7G436000, Aqcoe3G179300,
Aqcoe7G068100, Aqcoe4G054900, Aqcoe7G152800, Aqcoe1G123400, Aqcoe3G407400, Aqcoe5G451800, Aqcoe7G000600, Aqcoe1G262700, Aqcoe7G022100, Aqcoe3G223700, Aqcoe7G263900, Aqcoe0099s0002, Aqcoe1986s0001, Aqcoe5G192900, Aqcoe3G064400, Aqcoe7G261000, Aqcoe1G439100, Aqcoe6G148800, Aqcoe1G063500, Aqcoe7G421700, Aqcoe1G238900, Aqcoe2G296500, Aqcoe2G274500, Aqcoe1G364800, Aqcoe6G127600,
Aqcoe7G076200, Aqcoe3G049100, Aqcoe4G198900, Aqcoe5G107400, Aqcoe6G253200, Aqcoe5G310400, Aqcoe5G159200, Aqcoe7G102700, Aqcoe5G267700, Aqcoe7G064400, Aqcoe2G389100, Aqcoe1G419400, Aqcoe3G371300, Aqcoe3G389600, Aqcoe2G168100, Aqcoe6G248000, Aqcoe7G402900, Aqcoe2G008800, Aqcoe5G003100, Aqcoe5G447200, Aqcoe7G087100, Aqcoe5G326800, Aqcoe7G319200, Aqcoe3G252000, Aqcoe2G257100,
Aqcoe2G298100, Aqcoe2G165500, Aqcoe7G118500, Aqcoe1G038800, Aqcoe3G011600, Aqcoe4G063200, Aqcoe3G430100, Aqcoe2G371200, Aqcoe5G259700, Aqcoe1G502900, Aqcoe7G254800, Aqcoe5G063500, Aqcoe4G105500, Aqcoe6G173900, Aqcoe4G184400, Aqcoe2G304200, Aqcoe1G131300, Aqcoe4G249600, Aqcoe4G168800, Aqcoe5G155200, Aqcoe5G440300, Aqcoe6G079900, Aqcoe6G272300, Aqcoe5G278100, Aqcoe5G040700,
Aqcoe5G316900, Aqcoe1G458400, Aqcoe7G175700, Aqcoe2G164300, Aqcoe7G051100, Aqcoe3G346900, Aqcoe1G256600, Aqcoe3G223800, Aqcoe7G379700, Aqcoe1G036600, Aqcoe5G329000, Aqcoe1G101900, Aqcoe3G113100, Aqcoe7G384700, Aqcoe7G212500, Aqcoe4G042800, Aqcoe0009s0025, Aqcoe6G142000, Aqcoe7G001700, Aqcoe5G248400, Aqcoe5G451700, Aqcoe1G406200, Aqcoe4G204500, Aqcoe5G452400, Aqcoe3G266000,
Aqcoe7G273600, Aqcoe4G188100, Aqcoe6G203000, Aqcoe2G080400, Aqcoe6G134500, Aqcoe5G328900, Aqcoe3G060100, Aqcoe3G324600, Aqcoe2G014600, Aqcoe5G054400, Aqcoe1G020900, Aqcoe5G056800, Aqcoe7G029400, Aqcoe4G251600, Aqcoe2G411100, Aqcoe1G272100, Aqcoe2G177700, Aqcoe4G060800, Aqcoe6G301300, Aqcoe3G203500, Aqcoe5G346900, Aqcoe5G016200, Aqcoe4G055000, Aqcoe4G249300, Aqcoe5G053800,
Aqcoe4G305100, Aqcoe2G331500, Aqcoe3G298400, Aqcoe1G401000, Aqcoe5G288800, Aqcoe1G334600, Aqcoe1G108500, Aqcoe5G080700, Aqcoe7G093900, Aqcoe7G158500, Aqcoe6G028000, Aqcoe3G365800, Aqcoe1G060400, Aqcoe3G244900, Aqcoe5G149800, Aqcoe7G363000, Aqcoe6G034100, Aqcoe2G331400, Aqcoe7G078900, Aqcoe4G049200, Aqcoe6G042500, Aqcoe5G359200, Aqcoe1G489000, Aqcoe1G245100, Aqcoe3G171100,
Aqcoe1G470500, Aqcoe1G441800, Aqcoe5G095500, Aqcoe2G403600, Aqcoe4G031200, Aqcoe1G299400, Aqcoe3G264400, Aqcoe7G235300, Aqcoe1G428200, Aqcoe4G254000, Aqcoe4G051900, Aqcoe2G188700, Aqcoe6G293700, Aqcoe3G177600, Aqcoe5G241300, Aqcoe6G165800, Aqcoe4G053500, Aqcoe1G493300, Aqcoe3G416800, Aqcoe3G284600, Aqcoe3G346500, Aqcoe3G329000, Aqcoe3G383900, Aqcoe1G180000, Aqcoe5G200300,
Aqcoe3G423900, Aqcoe3G144700, Aqcoe6G039600, Aqcoe3G277600, Aqcoe7G172300, Aqcoe4G049300, Aqcoe7G367300, Aqcoe7G300500, Aqcoe7G430800, Aqcoe6G064400, Aqcoe3G233600, Aqcoe2G403100, Aqcoe2G388800, Aqcoe2G301200, Aqcoe1G068900, Aqcoe3G159100, Aqcoe2G298900, Aqcoe2G151100, Aqcoe5G276500, Aqcoe1G101800, Aqcoe2G278400, Aqcoe4G094100, Aqcoe7G001400, Aqcoe1G132000, Aqcoe7G194600,
Aqcoe5G338200, Aqcoe4G189100
